Methionine Metabolism in Oribacterium parvum ACB1
Subsystem of EMBL GEMs Oribacterium parvum ACB1, a genome-scale metabolic model of Oribacterium parvum ACB1. It holds 19 reactions and 10 genes.
The model file names no subsystems; reactions are grouped by the subsystem or pathway that their identifiers have in BiGG, VMH, KEGG or MetaCyc, so a group may be only a fragment of its pathway.

1. Homoserine O trans acetylase, EC 2.3.1.31
   Acetyl-CoA + L-Homoserine ⇌ CoA + O Acetyl L homoserine  (cytosol)
   Genes: HMPREF9625_RS06475 [WP_009533900_1] or HMPREF9625_RS07395 [WP_009534074_1]

2. O acetylhomoserine  thiol  lyase, EC 2.5.1.49
   Hydrogen sulfide + O Acetyl L homoserine → Acetate + H+ + L-Homocysteine  (cytosol)
   Genes: HMPREF9625_RS07395 [WP_009534074_1] or HMPREF9625_RS01120 [WP_009535118_1]

3. Adenosylhomocysteinase, EC 3.3.1.1
   S-Adenosyl-L-homocysteine + H2O ⇌ Adenosine + L-Homocysteine  (cytosol)

4. Methionine synthase, EC 2.1.1.13
   5-Methyltetrahydrofolate + L-Homocysteine → H+ + L-Methionine + 5,6,7,8-Tetrahydrofolate  (cytosol)
   Genes: metE [WP_009534443_1]

5. Methionine adenosyltransferase, EC 2.5.1.6
   ATP + H2O + L-Methionine → S-Adenosyl-L-methionine + Phosphate + Diphosphate  (cytosol)
   Genes: metK [WP_009534606_1]

6. Cytosine 5 methyltransferase, EC 2.1.1.37
   S-Adenosyl-L-methionine + Cytosine ⇌ S-Adenosyl-L-homocysteine + H+ + 5-Methylcytosine  (cytosol)
   Genes: HMPREF9625_RS02345 [WP_009535406_1]

7. S-adenosylhomocysteine nucleosidase, EC 3.2.2.9
   S-Adenosyl-L-homocysteine + H2O → Adenine + S-Ribosyl-L-homocysteine  (cytosol)
   Genes: HMPREF9625_RS07715 [WP_009534132_1]

8. S-ribosylhomocysteine cleavage enzyme, EC 4.4.1.21
   S-Ribosyl-L-homocysteine → 4,5-dihydroxy-2,3-pentanedione + L-Homocysteine  (cytosol)
   Genes: HMPREF9625_RS08980 [WP_009534374_1]

9. 4,5-dihydroxy-2,3-pentanedione cyclization (spontaneous)
   4,5-dihydroxy-2,3-pentanedione → (2R,4S)-2-methyl-2,4-dihydroxydihydrofuran-3-one  (cytosol)
   Genes: none (spontaneous)

10. (2R,4S)-2-methyl-2,3,3,4-tetrahydroxytetrahydrofuran synthesis (spontaneous)
   H2O + (2R,4S)-2-methyl-2,4-dihydroxydihydrofuran-3-one → (2R,4S)-2-methyl-2,3,3,4-tetrahydroxytetrahydrofuran  (cytosol)
   Genes: none (spontaneous)

11. METS, EC 2.1.1.13
   5-Methyltetrahydrofolate + L-Homocysteine → L-Methionine + 5,6,7,8-Tetrahydrofolate  (cytosol)
   Genes: metE [WP_009534443_1]

12. Methionine oxidation (spontaneous)
   Hydrogen peroxide + L-Methionine → H2O + L-Methionine Sulfoxide  (cytosol)
   Genes: none (spontaneous)

13. L-methionine-S-oxide reductase, EC 1.8.4.14
   L-Methionine Sulfoxide + Reduced thioredoxin → H2O + L-Methionine + Oxidized thioredoxin  (cytosol)
   Genes: msrA [WP_009534659_1]

14. Methionine oxidation 2 (spontaneous)
   Hydrogen peroxide + L-Methionine → H2O + L-methionine-R-sulfoxide  (cytosol)
   Genes: none (spontaneous)

15. L-methionine-R-sulfoxide reductase, EC 1.8.4.14
   L-methionine-R-sulfoxide + Reduced thioredoxin → H2O + L-Methionine + Oxidized thioredoxin  (cytosol)
   Genes: msrA [WP_009534659_1]

16. Homoserine O-succinyltransferase, EC 2.3.1.46
   L-Homoserine + Succinyl-CoA → CoA + O-Succinyl-L-homoserine  (cytosol)
   Genes: HMPREF9625_RS06475 [WP_009533900_1]

17. O-succinylhomoserine lyase (L-cysteine), EC 2.5.1.48
   L-Cysteine + O-Succinyl-L-homoserine → L-Cystathionine + H+ + Succinate  (cytosol)
   Genes: HMPREF9625_RS07395 [WP_009534074_1]

18. Cystathionine b-lyase, EC 4.4.1.8
   L-Cystathionine + H2O → L-Homocysteine + Ammonium + Pyruvate  (cytosol)
   Genes: HMPREF9625_RS00225 [WP_009535294_1]

19. O-succinylhomoserine lyase (H2S), EC 2.5.1.48
   Hydrogen sulfide + O-Succinyl-L-homoserine → H+ + L-Homocysteine + Succinate  (cytosol)
   Genes: HMPREF9625_RS07395 [WP_009534074_1]